Organism: Mus musculus (translated from human by orthology)

Regulation collected from pathway and interaction resources:
- Ar (Androgen receptor) regulates transcription of [this gene product] [HTRIdb; PMID 20610535]
- Foxp3 (Forkhead box protein P3) regulates transcription of [this gene product] [HTRIdb; PMID 20554955]

Target: Rnf214
Identifier: Q8BFU3
Protein name: RING finger protein 214